Organism: Secale cereale
Source: MapMan bin assignment (PLAZA 5.0)

Genes assigned to this bin (6):
GWHGASIY025627, GWHGASIY020152, GWHGASIY028769, GWHGASIY024882, GWHGASIY036464, GWHGASIY038752

MapMan bin: RNA processing > RNA modification > pseudouridylation > dual-specificity tRNA/rRNA pseudouridine synthase (RluA)
Identifier: 16.5.3.4
Parent bin: RNA processing > RNA modification > pseudouridylation
